Organism: Physcomitrium patens
Source: MapMan bin assignment (PLAZA 5.0)

Genes assigned to this bin (3):
- LOC112274647 (polyribonucleotide nucleotidyltransferase 2, mitochondrial)
- LOC112283839 (putative polyribonucleotide nucleotidyltransferase 1, chloroplastic)
- Pp3c1_22150

MapMan bin: RNA processing > organelle machinery > ribonuclease activities > polynucleotide phosphorylase (PNP)
Identifier: 16.11.1.1
Parent bin: RNA processing > organelle machinery > ribonuclease activities
